Glycerol degradation via glycerol kinase pathway in Lentilactobacillus farraginis DSM 18382 = JCM 14108

Class: Polyol metabolism. Proteins placed by automatic annotation (unreviewed entries).

Sub-pathway: sn-glycerol 3-phosphate from glycerol
Step 1 of 1: glycerol kinase (EC 2.7.1.30). Genes: glpK (FD41_GL000453, A0A0R1VP41)
  glycerol + ATP = sn-glycerol 3-phosphate + ADP + H(+) [RHEA:21644]
